Lipoprotein biosynthesis (signal peptide cleavage) in Sulfoacidibacillus thermotolerans

Class: Protein modification. Proteins placed by automatic annotation (unreviewed entries).

Other members. Genes: lspA (BM613_08940, A0A2U3D7S8)
